Organism: Mesocricetus auratus. Proteins placed by automatic annotation (unreviewed entries).

Member: cytochrome-c oxidase (EC 7.1.1.9). Genes: COX1 (C9VZQ9)
  4 Fe(II)-[cytochrome c] + O2 + 8 H(+)(in) = 4 Fe(III)-[cytochrome c] + 2 H2O + 4 H(+)(out) [RHEA:11436]
Other members. Genes: LOC101827967 (A0A1U7Q2L8), LOC101832408 (A0A1U7Q4U5), LOC101838803 (A0A1U7QCM4), LOC101834067 (A0A1U7QGR3), LOC101834758 (A0A1U7QKH3), LOC101839273 (A0A1U7QKZ1), LOC101833775 (A0A1U7R453), LOC101839655 (A0A1U8BYF8), LOC106021169 (A0A3Q0CKC8)

Pathway: oxidative phosphorylation (energy metabolism) in Mesocricetus auratus.
